A KEGG organism pathway
Organism: Streptococcus troglodytae (Prokaryotes > Bacteria > Bacilli > Streptococcus)
Derived from the reference map by orthology, which does not show that the pathway is active here.

[Reactions]
* Digalactosylceramide => Galactosylceramide. Digalactosylceramide + H2O <=> Galactosylceramide + D-Galactose (R04019, EC 3.2.1.22). Catalysed by alpha-galactosidase: agaL (SRT_12700).
* alpha-D-Galactosyl-(1->4)-beta-D-galactosyl-(1->4)-beta-D-glucosyl-(1<->1)-ceramide => Lactosylceramide. alpha-D-Galactosyl-(1->4)-beta-D-galactosyl-(1->4)-beta-D-glucosyl-(1<->1)-ceramide + H2O <=> D-Galactose + Lactosylceramide (R03618, EC 3.2.1.22). Catalysed by alpha-galactosidase: agaL.

This pathway is Sphingolipid metabolism - Streptococcus troglodytae.
KEGG pathway strg00600
Class: Metabolism > Lipid metabolism
